Organism: Pan paniscus
Source: Rat Genome Database Pathway Ontology annotations
Evidence codes: ISO sequence orthology

Genes annotated directly (7):
- AMD1 (adenosylmethionine decarboxylase 1): ISO from SMPDB; ISO PMID:10430362
- MAT2A (methionine adenosyltransferase 2A): ISO from SMPDB
- MAT2B (methionine adenosyltransferase 2 non-catalytic beta subunit): ISO from SMPDB
- ODC1 (ornithine decarboxylase 1): ISO from SMPDB; ISO PMID:10430362
- SAT1 (spermidine/spermine N1-acetyltransferase 1): ISO PMID:2292587
- SMS (spermine synthase): ISO from SMPDB
- SRM (spermidine synthase): ISO from SMPDB; ISO PMID:16931179; ISO PMID:23073625

Pathway: spermidine metabolic pathway
Polyamine metabolism plays important roles in a number of cellular processes. Spermidine and spermine are formed in two consecutive reactions carried out by distinct enzymes that employ the decarboxylated form of AdoMet as an aminopropyl donor.
Identifier: PW:0000396
Parent terms: is a polyamine metabolic pathway
